# Benzoate degradation - Tenacibaculum singaporense
KEGG pathway tsig00362
Organism: Tenacibaculum singaporense (Prokaryotes > Bacteria > Bacteroidota > Tenacibaculum)
The steps and any description are KEGG's general ones. This genome's genes are matched to them by orthology.
Class: Metabolism > Xenobiotics biodegradation and metabolism

Reactions:
  Cyclohexane-1-carboxylate => trans-4-Hydroxycyclohexanecarboxylate. Cyclohexane-1-carboxylate + 2 Reduced ferredoxin + Oxygen + 2 H+ <=> trans-4-Hydroxycyclohexanecarboxylate + 2 Oxidized ferredoxin + H2O (R13327, EC 1.14.15.40). Catalysed by ferredoxin, 2Fe-2S: D6T69_01880, D6T69_08840.
  2-Hydroxymuconate semialdehyde => 2-Hydroxymuconate. 2-Hydroxymuconate semialdehyde + NAD+ + H2O <=> 2-Hydroxymuconate + NADH + H+ (R02762, EC 1.2.1.85). Catalysed by aminomuconate-semialdehyde/2-hydroxymuconate-6-semialdehyde dehydrogenase: D6T69_12450.
  2-Hydroxymuconate <=> gamma-Oxalocrotonate (R03966, EC 5.3.2.6). Catalysed by 4-oxalocrotonate tautomerase: D6T69_11190.
  3-Oxoadipyl-CoA => Succinyl-CoA + Acetyl-CoA. Succinyl-CoA + Acetyl-CoA <=> CoA + 3-Oxoadipyl-CoA (R00829, EC 2.3.1.16). Catalysed by acetyl-CoA acyltransferase: D6T69_06105.
  3-Hydroxypimeloyl-CoA => 3-Oxopimeloyl-CoA. 3-Hydroxypimeloyl-CoA + NAD+ <=> 3-Oxopimeloyl-CoA + NADH + H+ (R05305, EC 1.1.1.35). Catalysed by 3-hydroxyacyl-CoA dehydrogenase: D6T69_06110.
  3-Oxopimeloyl-CoA => Glutaryl-CoA. 3-Oxopimeloyl-CoA + CoA <=> Glutaryl-CoA + Acetyl-CoA (R05586, EC 2.3.1.16). Catalysed by acetyl-CoA acyltransferase: D6T69_06105.
  Glutaryl-CoA => Crotonoyl-CoA. Glutaryl-CoA + Electron-transferring flavoprotein <=> Crotonoyl-CoA + Reduced electron-transferring flavoprotein + CO2 (R02488, EC 1.3.8.6). Catalysed by glutaryl-CoA dehydrogenase: D6T69_02380.
  (S)-3-Hydroxybutanoyl-CoA => Acetoacetyl-CoA. (S)-3-Hydroxybutanoyl-CoA + NADP+ <=> Acetoacetyl-CoA + NADPH + H+ (R01976, EC 1.1.1.157). Catalysed by 3-hydroxybutyryl-CoA dehydrogenase: D6T69_07895.
  Acetoacetyl-CoA => Acetyl-CoA. 2 Acetyl-CoA <=> CoA + Acetoacetyl-CoA (R00238, EC 2.3.1.16, 2.3.1.9). Catalysed by acetyl-CoA C-acetyltransferase: D6T69_06775; acetyl-CoA acyltransferase: D6T69_06105.
